A KEGG organism pathway
Organism: Ectothiorhodospiraceae bacterium BW-2 (Prokaryotes > Bacteria > other Gammaproteobacteria > unclassified Ectothiorhodospiraceae)
Projected from a reference pathway through KEGG orthologs, so not all of it need apply to this organism.
Only part of this genome's gene assignments is listed here.

Reactions:
GTP => 2,5-Diamino-6-(5-phospho-D-ribosylamino)pyrimidin-4(3H)-one. GTP + 4 H2O <=> Formate + 2,5-Diamino-6-(5-phospho-D-ribosylamino)pyrimidin-4(3H)-one + 2 Orthophosphate (R00425, EC 3.5.4.25). Catalysed by 3,4-dihydroxy 2-butanone 4-phosphate synthase / GTP cyclohydrolase II: ribB (D5085_05935).
2,5-Diamino-6-(5-phospho-D-ribosylamino)pyrimidin-4(3H)-one => 5-Amino-6-(5'-phosphoribosylamino)uracil. 2,5-Diamino-6-(5-phospho-D-ribosylamino)pyrimidin-4(3H)-one + H2O <=> 5-Amino-6-(5'-phosphoribosylamino)uracil + Ammonia (R03459, EC 3.5.4.26). Catalysed by diaminohydroxyphosphoribosylaminopyrimidine deaminase / 5-amino-6-(5-phosphoribosylamino)uracil reductase: ribD (D5085_05945).
5-Amino-6-(5'-phosphoribosylamino)uracil => 5-Amino-6-(5'-phospho-D-ribitylamino)uracil. 5-Amino-6-(5'-phospho-D-ribitylamino)uracil + NADP+ <=> 5-Amino-6-(5'-phosphoribosylamino)uracil + NADPH + H+ (R03458, EC 1.1.1.193). Catalysed by diaminohydroxyphosphoribosylaminopyrimidine deaminase / 5-amino-6-(5-phosphoribosylamino)uracil reductase: ribD.
D-Ribulose 5-phosphate => L-3,4-Dihydroxybutan-2-one 4-phosphate. D-Ribulose 5-phosphate <=> L-3,4-Dihydroxybutan-2-one 4-phosphate + Formate (R07281, EC 4.1.99.12). Catalysed by 3,4-dihydroxy 2-butanone 4-phosphate synthase / GTP cyclohydrolase II: ribB.

The pathway described above: Riboflavin metabolism - Ectothiorhodospiraceae bacterium BW-2
KEGG pathway ebx00740
Class: Metabolism > Metabolism of cofactors and vitamins
